Coenzyme metabolism > chlorophyll metabolism > chlorophyll homeostasis > regulatory protein (BCM)
Physcomitrium patens, MapMan bin assignment (MapMan store resource 542)

Identifier: 7.13.3.1
Parent bin: Coenzyme metabolism > chlorophyll metabolism > chlorophyll homeostasis

Genes assigned to this bin (2):
- pp3c14_25270v3.1
- pp3c10_10980v3.1
